Sulfur relay system - Leuconostoc mesenteroides subsp. mesenteroides ATCC 8293
KEGG pathway lme04122
Organism: Leuconostoc mesenteroides subsp. mesenteroides ATCC 8293 (Prokaryotes > Bacteria > Bacilli > Leuconostoc)
Projected from a reference pathway through KEGG orthologs, so not all of it need apply to this organism.
Class: Genetic Information Processing > Folding, sorting and degradation

[Interactions and regulation (reference wiring, genes placed by orthology)]
  Key: -> activation, -| inhibition, => induced expression, =| repressed expression, --- binding, -+- dissociation, ..> indirect effect, -/- lost interaction, ... state change.
  LEUM_1158 [thiS] -> LEUM_1157 [thiF]

[Genes]
  LEUM_1158: Sulfur transfer protein for thiamine biosynthesis [K03154]
  LEUM_1157: Dinucleotide-utilizing enzyme for molybdopterin and thiamine biosynthesis [K03148; EC 2.7.7.73]
